Gut microbiome atlas model msp_1370: Taurine and hypotaurine metabolism
Organism: unclassified RF39 Mollicutes (metagenomic species pangenome msp_1370)
3 reactions.
The model file names no subsystems; reactions are grouped by the subsystem or pathway that their identifiers have in BiGG, VMH, KEGG or MetaCyc, so a group may be only a fragment of its pathway.

1. Acetyl-CoA:orthophosphate acetyltransferase (rxn00173), EC 2.3.1.8
   Phosphate + Acetyl-CoA + H+ ⇌ CoA + Acetylphosphate  (cytosol)

2. ATP:acetate phosphotransferase (rxn00225), EC 2.7.2.1, 2.7.2.15
   ADP + Acetylphosphate → ATP + Acetate + H+  (cytosol)

3. rxn01758
   H2O + NAD + 3-Sulfinoalanine → NADH + H+ + L-Cysteate  (cytosol)